MapMan bin: Protein modification > phosphorylation > CMGC protein kinase superfamily > protein kinase (SRPK)
Species: Ananas comosus
Database: MapMan bin assignment (PLAZA 5.0)
Identifier: 18.4.3.5
Parent bin: Protein modification > phosphorylation > CMGC protein kinase superfamily

Genes assigned to this bin (5):
- Aco013024
- Aco004285
- Aco017626
- Aco021007
- LOC109707189 (SRSF protein kinase 1-like)
